EMBL GEMs Sinomonas humi MUSC 117: Membrane bioenergetics
Organism: Sinomonas humi MUSC 117
3 reactions and 1 gene.
The model file names no subsystems; reactions are grouped by the subsystem or pathway that their identifiers have in BiGG, VMH, KEGG or MetaCyc, so a group may be only a fragment of its pathway.

1. FMN reductase  NADPH dependent
   FMN + H+ + NADPH -> NADP+ + Flavin mononucleotide reduced  (cytosol)

2. NADH dehydrogenase  Menaquinone 7  no proton
   H+ + NADH + Menaquinone 7 -> NAD+ + Menaquinol 7  (cytosol)
   Genes: WP_052207332.1

3. Nitrate reductase
   2 H+ [cytosol] + Nitrate [cytosol] + Menaquinol 7 [cytosol] -> H2O [cytosol] + Nitrite [cytosol] + 2 H+ [extracellular space] + Menaquinone 7 [cytosol]